Organism: Spirosoma agri. Proteins placed by automatic annotation (unreviewed entries).

Sub-pathway: menaquinol from 1,4-dihydroxy-2-naphthoate
Step 1 of 2: 1,4-dihydroxy-2-naphthoate polyprenyltransferase (EC 2.5.1.74). Genes: menA (GK091_04545, A0A6M0ICY0)
  an all-trans-polyprenyl diphosphate + 1,4-dihydroxy-2-naphthoate + H(+) = a 2-demethylmenaquinol + CO2 + diphosphate [RHEA:26478]
Step 2 of 2: demethylmenaquinone methyltransferase (EC 2.1.1.163). Genes: ubiE (GK091_03550, A0A6M0IFZ5)
  a 2-demethylmenaquinol + S-adenosyl-L-methionine = a menaquinol + S-adenosyl-L-homocysteine + H(+) [RHEA:42640]

Not placed at a step:
Member: 2-succinyl-5-enolpyruvyl-6-hydroxy-3-cyclohexene-1-carboxylic-acid synthase (EC 2.2.1.9). Genes: menD (GK091_12485, A0A6M0IHE4)
  isochorismate + 2-oxoglutarate + H(+) = 5-enolpyruvoyl-6-hydroxy-2-succinyl-cyclohex-3-ene-1-carboxylate + CO2 [RHEA:25593]
Member: 1,4-dihydroxy-2-naphthoyl-CoA synthase (EC 4.1.3.36). Genes: menB (GK091_14580, A0A6M0IKG0)
  2-succinylbenzoyl-CoA + H(+) = 1,4-dihydroxy-2-naphthoyl-CoA + H2O [RHEA:26562]

Pathway: menaquinone biosynthesis (quinol/quinone metabolism) in Spirosoma agri.
